One subsystem of Path2Models BMID000000141765, a genome-scale metabolic model of Pseudoalteromonas sp. (strain SM9913): 42 reactions and 55 genes.
The model assigns no subsystems; reactions are grouped by the KEGG pathway of their KEGG reaction, so a group may be only a fragment of its pathway. Arrows are two-way because the pipeline did not curate directions.

reaction | equation | compartment | EC | gene rule | PMID
ATP:L-aspartate 4-phosphotransferase | ATP + L-aspartate(1-) <-> 4-phosphonato-L-aspartic acid(2-) + ADP | intracellular | 2.7.2.4 | PSM_A0303 or PSM_A0580 or PSM_A0697 or PSM_A1765 or MetaCyc_GH93_588_MONOMER or MetaCyc_GH93_1783_MONOMER | -
L-Aspartate-4-semialdehyde:NADP+ oxidoreductase (phosphorylating) | H(+) + 4-phosphonato-L-aspartic acid(2-) + NADPH <-> L-aspartate 4-semialdehyde + NADP(+) + phosphate | intracellular | 1.2.1.11 | PSM_B0611 or MetaCyc_GH93_2173_MONOMER or MetaCyc_GH93_3787_MONOMER | -
L-Homoserine:NAD+ oxidoreductase | H(+) + NADH(2-) + L-aspartate 4-semialdehyde <-> L-homoserine zwitterion + NAD(+) | intracellular | 1.1.1.3 | PSM_A0303 or PSM_A0697 | -
L-homoserine:NADP+ oxidoreductase | H(+) + L-aspartate 4-semialdehyde + NADPH <-> L-homoserine zwitterion + NADP(+) | intracellular | 1.1.1.3 | PSM_A0303 or PSM_A0697 or MetaCyc_GH93_310_MONOMER or MetaCyc_GH93_709_MONOMER | -
Acetyl-CoA:L-homoserine O-acetyltransferase | CoA + O-acetyl-L-homoserine zwitterion <-> acetyl-CoA(4-) + L-homoserine zwitterion | intracellular | 2.3.1.31 | PSM_A3049 or MetaCyc_GH93_3098_MONOMER | -
acetyl-CoA:L-serine O-acetyltransferase | CoA + O-acetyl-L-serine zwitterion <-> acetyl-CoA(4-) + L-serine | intracellular | 2.3.1.30 | PSM_A1268 or PSM_A2415 or MetaCyc_GH93_2446_MONOMER | -
L-Serine hydro-lyase | 2-aminoacrylic acid + H2O <-> L-serine | intracellular | 4.3.1.17 | PSM_A1862 | -
Succinyl-CoA:L-homoserine O-succinyltransferase | CoA + O-succinyl-L-homoserinate(1-) <-> L-homoserine zwitterion + succinyl-CoA(5-) | intracellular | 2.3.1.46 | PSM_A0871 | -
S-methyl-5-thio-D-ribulose-1-phosphate hydro-lyase | H2O + 5-(methylsulfanyl)-2,3-dioxopentyl phosphate(2-) <-> S-methyl-5-thio-D-ribulose 1-phosphate(2-) | intracellular | 4.2.1.109 | PSM_A3022 | -
5-Methylthio-5-deoxy-D-ribose-1-phosphate ketol-isomerase | S-methyl-5-thio-alpha-D-ribose 1-phosphate(2-) <-> S-methyl-5-thio-D-ribulose 1-phosphate(2-) | intracellular | 5.3.1.23 | PSM_A3025 or MetaCyc_GH93_3074_MONOMER | -
ATP:S5-methyl-5-thio-D-ribose 1-phosphotransferase | H(+) + S-methyl-5-thio-alpha-D-ribose 1-phosphate(2-) + ADP <-> ATP + 5-S-methyl-5-thio-alpha-D-ribofuranose | intracellular | 2.7.1.100 | PSM_A3026 or MetaCyc_GH93_3075_MONOMER | -
Methylthioadenosine methylthioribohydrolase | adenine + 5-S-methyl-5-thio-alpha-D-ribofuranose <-> 5'-S-methyl-5'-thioadenosine + H2O | intracellular | 3.2.2.16, 3.2.2.9 | PSM_A0593 or MetaCyc_GH93_601_MONOMER | -
S-adenosylmethioninamine:putrescine 3-aminopropyltransferase | H(+) + spermidine(3+) + 5'-S-methyl-5'-thioadenosine <-> putrescine + S-adenosylmethioninaminium | intracellular | 2.5.1.16 | PSM_A0042 or PSM_A2914 or PSM_B0033 or MetaCyc_GH93_44_MONOMER or MetaCyc_GH93_2958_MONOMER or MetaCyc_GH93_3212_MONOMER | -
S-adenosyl-L-methionine carboxy-lyase [(5-deoxy-5-adenosyl)(3-aminopropyl)methylsulfonium-forming] | H(+) + S-adenosyl-L-methionine <-> CO(2) + S-adenosylmethioninaminium | intracellular | 4.1.1.50 | PSM_A0217 or MetaCyc_GH93_225_MONOMER | -
S-adenosylmethioninamine:spermidine 3-aminopropyltransferase | H(+) + 5'-S-methyl-5'-thioadenosine + spermine(4+) <-> spermidine(3+) + S-adenosylmethioninaminium | intracellular | 2.5.1.16, 2.5.1.22 | PSM_A0042 or PSM_A2914 or PSM_B0033 | -
L-cystathionine L-homocysteine-lyase (deaminating; pyruvate-forming) | H2O + L-cystathionine dizwitterion <-> homocysteine zwitterion + NH4(+) + pyruvate | intracellular | 4.4.1.8 | PSM_A1123 or MetaCyc_GH93_1139_MONOMER | -
5-Methyltetrahydrofolate:L-homocysteine S-methyltransferase | L-methionine zwitterion + (6S)-5,6,7,8-tetrahydrofolate <-> homocysteine zwitterion + 5-methyltetrahydrofolate(2-) | intracellular | 2.1.1.13, 2.1.1.14 | PSM_A0873 or PSM_B0016 or MetaCyc_GH93_3138_MONOMER or MetaCyc_GH93_890_MONOMER | -
5-Methyltetrahydropteroyltri-L-glutamate:L-homocysteine S-methyltransferase | homocysteine zwitterion + 5-methyltetrahydropteroyltri-L-glutamate(4-) <-> tetrahydropteroyltri-L-glutamate(4-) + L-methionine zwitterion | intracellular | 2.1.1.14 | PSM_B0016 or PSM_A0873 or MetaCyc_GH93_3195_MONOMER | -
ATP:L-methionine S-adenosyltransferase | H2O + ATP + L-methionine zwitterion <-> diphosphate(3-) + S-adenosyl-L-methionine + phosphate | intracellular | 2.5.1.6 | PSM_A2393 or MetaCyc_GH93_2423_MONOMER | -
S-Adenosyl-L-methionine:L-homocysteine S-methyltransferase | H(+) + S-adenosyl-L-homocysteine + L-methionine zwitterion <-> homocysteine zwitterion + S-adenosyl-L-methionine | intracellular | 2.1.1.-, 2.1.1.10 | PSM_A0873 or PSM_B0016 | -
O4-succinyl-L-homoserine:hydrogen sulfide S-(3-amino-3-carboxypropyl)transferase | O-succinyl-L-homoserinate(1-) + hydrogen sulfide <-> homocysteine zwitterion + succinate(2-) | intracellular | 2.5.1.-, 2.5.1.48, 4.2.99.9 | PSM_A0302 | -
O-acetyl-L-homoserine acetate-lyase (L-homocysteine forming) | H(+) + thioredoxin + trioxidosulfanidosulfate(1-) + O-acetyl-L-homoserine zwitterion <-> homocysteine zwitterion + thioredoxin disulfide + acetate + HSO(3)(-) | intracellular | 2.5.1.49 | PSM_A0302 or PSM_B0556 | -
O3-acetyl-L-serine:hydrogen-sulfide 2-amino-2-carboxyethyltransferase | acetate + L-cysteine zwitterion <-> O-acetyl-L-serine zwitterion + hydrogen sulfide | intracellular | 2.5.1.47, 2.5.1.49, 2.5.1.65, 4.2.99.8 | PSM_A1131 or MetaCyc_GH93_1146_MONOMER | -
O3-Acetyl-L-serine acetate-lyase (adding hydrogen sulfide) | H(+) + S-sulfo-L-cysteine + acetate <-> trioxidosulfanidosulfate(1-) + O-acetyl-L-serine zwitterion | intracellular | 2.5.1.47, 2.5.1.48 | MetaCyc_GH93_1146_MONOMER | -
3-Mercaptopyruvate:cyanide sulfurtransferase | pyruvate + trioxidosulfanidosulfate(1-) <-> 3-mercaptopyruvate + HSO(3)(-) | intracellular | 2.8.1.2 | PSM_A0352 | -
L-cysteine:2-oxoglutarate aminotransferase | 2-oxoglutarate + L-cysteine zwitterion <-> 3-mercaptopyruvate + glutamate(1-) | intracellular | 2.6.1.1 | PSM_A1026 | -
L-Cysteine:2-oxoglutarate aminotransferase | 2-oxoglutarate + L-cysteine zwitterion <-> 3-mercaptopyruvate + L-glutamate | intracellular | 2.6.1.1, 2.6.1.3 | PSM_A1026 | -
L-cysteate:2-oxoglutarate aminotransferase | 2-oxoglutarate + L-cysteate(1-) <-> 3-sulfonatopyruvate(2-) + L-glutamate | intracellular | 2.6.1.1 | PSM_A1026 or MetaCyc_GH93_1041_MONOMER | -
3-sulfino-L-alanine:2-oxoglutarate aminotransferase | 2-oxoglutarate + 3-sulfino-L-alanine <-> 3-sulfinyl-pyruvate + L-glutamate | intracellular | 2.6.1.-, 2.6.1.1 | PSM_A1026 | -
L-Cysteine hydrogen-sulfide-lyase (deaminating; pyruvate-forming) | H2O + L-cysteine zwitterion <-> H(+) + NH4(+) + pyruvate + hydrogen sulfide | intracellular | 4.1.99.1, 4.4.1.1, 4.4.1.8 | PSM_A1123 | -
O-acetyl-L-homoserine:hydrogen sulfide S-(3-amino-3-carboxypropyl)transferase | O-acetyl-L-homoserine zwitterion + hydrogen sulfide <-> homocysteine zwitterion + acetate | intracellular | 2.5.1.49, 4.2.99.10, 4.2.99.8 | PSM_B0556 or PSM_A0302 or MetaCyc_GH93_3732_MONOMER | -
O-Acetyl-L-homoserine succinate-lyase (adding cysteine) | H(+) + acetate + L-cystathionine dizwitterion <-> L-cysteine zwitterion + O-acetyl-L-homoserine zwitterion | intracellular | 2.5.1.48, 2.5.1.49, 4.2.99.9 | PSM_A0302 | -
O-Succinyl-L-homoserine succinate-lyase (adding cysteine) | H(+) + succinate(2-) + L-cystathionine dizwitterion <-> L-cysteine zwitterion + O-succinyl-L-homoserinate(1-) | intracellular | 2.5.1.48, 4.2.99.9 | PSM_A0302 or MetaCyc_GH93_309_MONOMER | -
O-Succinyl-L-homoserine succinate-lyase (deaminating; 2-oxobutanoate-forming) | H(+) + H2O + O-succinyl-L-homoserinate(1-) <-> 2 H(+) + NH4(+) + 2-oxobutanoate + succinate(2-) | intracellular | 2.5.1.48, 4.2.99.9 | PSM_A0302 or MetaCyc_GH93_309_MONOMER | -
L-methionine methanethiol-lyase (deaminating;2-oxobutanoate-forming) | H2O + L-methionine zwitterion <-> NH4(+) + 2-oxobutanoate + methanethiol | intracellular | 4.4.1.11 | PSM_A2108 or MetaCyc_GH93_2134_MONOMER | -
L-Cystine L-Cysteine-lyase (deaminating) | H2O + L-cystine zwitterion <-> NH4(+) + pyruvate + 3-disulfanyl-L-alanine zwitterion | intracellular | 4.4.1.1, 4.4.1.8 | PSM_A1123 | -
Trimethylaminoacetate:L-homosysteine S-methyltransferase | homocysteine zwitterion + betaine <-> N,N-dimethylglycine zwitterion + L-methionine zwitterion | intracellular | 2.1.1.5 | PSM_A0873 or PSM_B0016 | -
S-(5-deoxy-D-ribos-5-yl)-L-homocysteine homocysteine-lyase [(4S)-4,5-dihydroxypentan-2,3-dione-forming] | homocysteine zwitterion + (S)-4,5-dihydroxypentane-2,3-dione <-> S-(5-deoxy-D-ribos-5-yl)-L-homocysteine zwitterion | intracellular | 4.4.1.21 | - | -
S-Adenosyl-L-homocysteine homocysteinylribohydrolase | adenine + S-(5-deoxy-D-ribos-5-yl)-L-homocysteine zwitterion <-> S-adenosyl-L-homocysteine + H2O | intracellular | 3.2.2.9 | PSM_A0593 or MetaCyc_GH93_601_MONOMER | -
2-hydroxy-5-(methylthio)-3-oxopent-1-enyl phosphate phosphohydrolase | H2O + 5-(methylsulfanyl)-2,3-dioxopentyl phosphate(2-) <-> H(+) + 1,2-dihydroxy-3-keto-5-methylthiopentene + phosphate | intracellular | 3.1.3.77, 3.1.3.87 | PSM_A3023 | -
1,2-dihydroxy-5-(methylthio)pent-1-en-3-one:oxygen oxidoreductase (formate-forming) | H(+) + 4-methylthio-2-oxobutanoate + formate <-> dioxygen + 1,2-dihydroxy-3-keto-5-methylthiopentene | intracellular | 1.13.11.54 | PSM_A3024 | -
1,2-dihydroxy-5-(methylthio)pent-1-en-3-one:oxygen oxidoreductase (formate- and CO-forming) | H(+) + dioxygen + 1,2-dihydroxy-3-keto-5-methylthiopentene <-> H(+) + 3-(methylthio)propionate + carbon monoxide(1+) + formate | intracellular | 1.13.11.53 | PSM_A3024 | -

Subsystem: Cysteine and methionine metabolism